Nitrate reduction (assimilation) in Segniliparus rotundus DSM 44985

Class: Nitrogen metabolism. Proteins placed by automatic annotation (unreviewed entries).

Member: assimilatory sulfite reductase (ferredoxin) (EC 1.8.7.1). Genes: Srot_1770 (D6Z8F0)
  hydrogen sulfide + 6 oxidized [2Fe-2S]-[ferredoxin] + 3 H2O = sulfite + 6 reduced [2Fe-2S]-[ferredoxin] + 7 H(+) [RHEA:23132]
